MapMan bin: External stimuli response > pathogen > effector-triggered immunity (ETI) network > RIN4-RPM1 immune signalling > RIN4-protein kinase (RIPK)
Species: Spirodela polyrhiza
Database: MapMan bin assignment (PLAZA 5.0)
Identifier: 26.9.2.2.3
Parent bin: External stimuli response > pathogen > effector-triggered immunity (ETI) network > RIN4-RPM1 immune signalling

Genes assigned to this bin (1):
- Spipo11G0026700
